Wybutosine-tRNA(Phe) biosynthesis in Pneumocystis carinii B80

Class: tRNA modification. Proteins placed by automatic annotation (unreviewed entries).

Member: tRNA 4-demethylwyosine synthase (AdoMet-dependent) (EC 4.1.3.44). Genes: T552_01727 (A0A0W4ZJB7)
  N(1)-methylguanosine(37) in tRNA(Phe) + pyruvate + S-adenosyl-L-methionine = 4-demethylwyosine(37) in tRNA(Phe) + 5'-deoxyadenosine + L-methionine + CO2 + H2O [RHEA:36347]
Member: tRNA(Phe) (4-demethylwyosine(37)-C(7)) aminocarboxypropyltransferase (EC 2.5.1.114). Genes: T552_01465 (A0A0W4ZKD7)
  4-demethylwyosine(37) in tRNA(Phe) + S-adenosyl-L-methionine = 4-demethyl-7-[(3S)-3-amino-3-carboxypropyl]wyosine(37) in tRNA(Phe) + S-methyl-5'-thioadenosine + H(+) [RHEA:36355]
Member: tRNA(Phe) [7-(3-amino-3-carboxypropyl)wyosine(37)-O]-methyltransferase (EC 2.1.1.290); tRNA(Phe) {7-[3-amino-3-(methoxycarbonyl)propyl]wyosine(37)-N}-methoxycarbonyltransferase (EC 2.3.1.231). Genes: T552_00548 (A0A0W4ZR33)
  7-[(3S)-3-amino-3-carboxypropyl]wyosine(37) in tRNA(Phe) + S-adenosyl-L-methionine = 7-[(3S)-(3-amino-3-methoxycarbonyl)propyl]wyosine(37) in tRNA(Phe) + S-adenosyl-L-homocysteine [RHEA:36903]
  7-[(3S)-(3-amino-3-methoxycarbonyl)propyl]wyosine(37) in tRNA(Phe) + S-adenosyl-L-methionine + CO2 = wybutosine(37) in tRNA(Phe) + S-adenosyl-L-homocysteine + 2 H(+) [RHEA:37119]
